MapMan bin: Protein translocation > nucleus > nucleocytoplasmic transport > Ran-activation accessory protein (RanBP1)
Species: Miscanthus sinensis
Database: MapMan bin assignment (PLAZA 5.0)
Identifier: 23.5.1.5
Parent bin: Protein translocation > nucleus > nucleocytoplasmic transport

Genes assigned to this bin (4):
- Misin17G106300
- Misin16G108100
- Misin01G383100
- MisinT050000
